# Terpenoid backbone biosynthesis - Chryseobacterium manosquense
KEGG pathway cmaq00900
Organism: Chryseobacterium manosquense (Prokaryotes > Bacteria > Bacteroidota > Chryseobacterium)
The steps and any description are KEGG's general ones. This genome's genes are matched to them by orthology.
Only part of this genome's gene assignments is listed here.
Class: Metabolism > Metabolism of terpenoids and polyketides

Terpenoids, also known as isoprenoids, are a large class of natural products consisting of isoprene (C5) units. There are two biosynthetic pathways, the mevalonate pathway and the non-mevalonate pathway or the MEP/DOXP pathway, for the terpenoid building blocks: isopentenyl diphosphate (IPP) and dimethylallyl diphosphate (DMAPP). The action of prenyltransferases then generates higher-order building blocks: geranyl diphosphate (GPP), farsenyl diphosphate (FPP), and geranylgeranyl diphosphate (GGPP), which are the precursors of monoterpenoids (C10), sesquiterpenoids (C15), and diterpenoids (C20), respectively. Condensation of these building blocks gives rise to the precursors of sterols (C30) and carotenoids (C40). The MEP/DOXP pathway is absent in higher animals and fungi, but in green plants the MEP/DOXP and mevalonate pathways co-exist in separate cellular compartments. The MEP/DOXP pathway, operating in the plastids, is responsible for the formation of essential oil monoterpenes and linalyl acetate, some sesquiterpenes, diterpenes, and carotenoids and phytol. The mevalonate pathway, operating in the cytosol, gives rise to triterpenes, sterols, and most sesquiterpenes.

Reactions
- Isopentenyl diphosphate <=> Dimethylallyl diphosphate (R01123, EC 5.3.3.2). Catalysed by isopentenyl-diphosphate Delta-isomerase: idi (H0S70_00530).
- (R)-5-Diphosphomevalonate => Isopentenyl diphosphate. ATP + (R)-5-Diphosphomevalonate <=> ADP + Orthophosphate + Isopentenyl diphosphate + CO2 (R01121, EC 4.1.1.33). Catalysed by diphosphomevalonate decarboxylase: mvaD (H0S70_13800).
